RNA processing > mRNA silencing > miRNA pathway > pri-miRNA recruitment factor (STV1)
Digitaria exilis, MapMan bin assignment (PLAZA 5.0)

Identifier: 16.9.2.3
Parent bin: RNA processing > mRNA silencing > miRNA pathway

Genes assigned to this bin (4):
Dexi3A01G0020580, Dexi3B01G0021120, Dexi5B01G0030830, Dexi5A01G0030520
